Vibrio_splendidus_S43_bc38_testmultiplegenomes (TheMEMOLab/SalmonMicrobialGenomeAtlas_SMGA), a genome-scale metabolic model of Vibrio splendidus: subsystems with one or two reactions

1. Salicylate hydroxylase (EC 1.14.13.1)
   1-Hydroxy-2-naphthoate + 2 H+ + NADH + O2 => 1,2-Naphthalenediol + CO2 + H2O + NAD+  (cytosol)
   Genes: Vibrio_splendidus_S43_bc38__testmultiplegenomes.RAST.CDS.4782
2. salicylate,NADH:oxygen oxidoreductase (1-hydroxylating, decarboxylating)
   H+ + NADH + O2 + Salicylic acid, o-Hydroxybenzoic acid => Catechol + CO2 + H2O + NAD+  (cytosol)
   Genes: Vibrio_splendidus_S43_bc38__testmultiplegenomes.RAST.CDS.4782
Subsystem: Polycyclic aromatic hydrocarbon degradation

1. 4-Nitrophenyl phosphate phosphohydrolase
   4-nitrophenyl phosphate(2-) + H2O => H+ + phosphate + 4-Hydroxynitrobenzene, p-Nitrophenol  (cytosol)
   Genes: Vibrio_splendidus_S43_bc38__testmultiplegenomes.RAST.CDS.923 or Vibrio_splendidus_S43_bc38__testmultiplegenomes.RAST.CDS.3562 or Vibrio_splendidus_S43_bc38__testmultiplegenomes.RAST.CDS.3561 or Vibrio_splendidus_S43_bc38__testmultiplegenomes.RAST.CDS.3998
Subsystem: Aminobenzoate degradation

1. 2 aminoethylphosphonate pyruvate transaminase
   (2-Aminoethyl)phosphonate + Pyruvate => L-alanine + Phosphonoacetaldehyde  (cytosol)
   Genes: Vibrio_splendidus_S43_bc38__testmultiplegenomes.RAST.CDS.3838
Subsystem: Phosphonate and phosphinate metabolism

1. L-ascorbate 6-phosphate lactonase, EC 3.1.1, 3.1.1.-
   L-ascorbate-6-phosphate + H2O => 3-keto-L-gulonate-6-phosphate + H+  (cytosol)
   Genes: Vibrio_splendidus_S43_bc38__testmultiplegenomes.RAST.CDS.4528
Subsystem: Ascorbate and aldarate metabolism

1. 4-carboxymuconolactone decarboxylase, EC 4.1.1.44
   2-Carboxy-2,5-dihydro-5-oxofuran-2-acetate + H+ => 5-Oxo-4,5-dihydrofuran-2-acetate + CO2  (cytosol)
   Genes: Vibrio_splendidus_S43_bc38__testmultiplegenomes.RAST.CDS.4094
2. 3-oxoadipate enol-lactone hydrolase, EC 3.1.1.24
   5-Oxo-4,5-dihydrofuran-2-acetate + H2O => 3-Oxoadipate + H+  (cytosol)
   Genes: Vibrio_splendidus_S43_bc38__testmultiplegenomes.RAST.CDS.1920 or Vibrio_splendidus_S43_bc38__testmultiplegenomes.RAST.CDS.1917 or Vibrio_splendidus_S43_bc38__testmultiplegenomes.RAST.CDS.2849 or Vibrio_splendidus_S43_bc38__testmultiplegenomes.RAST.CDS.3627
Subsystem: Benzoate degradation

1. epsilon-Caprolactone lactonohydrolase
   H2O + hexano-6-lactone <=> 6-Hydroxyhexanoate + H+  (cytosol)
   Genes: Vibrio_splendidus_S43_bc38__testmultiplegenomes.RAST.CDS.2274
Subsystem: Caprolactam degradation

1. formaldehyde dehydrogenase, EC 1.1.1, 1.1.1.284
   hydroxymethylglutathione + NAD+ <=> S-formylglutathionate(1-) + H+ + NADH  (cytosol)
   Genes: Vibrio_splendidus_S43_bc38__testmultiplegenomes.RAST.CDS.4063
2. S-(hydroxymethyl)glutathione:NADP+ oxidoreductase
   S-(hydroxymethyl)glutathione(1-) + NADP+ <=> S-formylglutathionate(1-) + H+ + NADPH  (cytosol)
   Genes: Vibrio_splendidus_S43_bc38__testmultiplegenomes.RAST.CDS.4063
Subsystem: Methane metabolism

1. Glucose-1-Phosphate Thymidylyltransferase, EC 2.7.7.24
   dTTP + D-Glucose 1-phosphate + H+ => dTDP-glucose(2-) + Diphosphate  (cytosol)
2. DTDPglucose 4, 6-Dehydratase, EC 4.2.1.46
   dTDP-glucose(2-) => dTDP-4-dehydro-6-deoxy-alpha-D-glucose(2-) + H2O  (cytosol)
   Genes: Vibrio_splendidus_S43_bc38__testmultiplegenomes.RAST.CDS.3097
Subsystem: Nucleotide sugar metabolism

1. Carboxylic Acid Dissociation
   CO2 + H2O <=> H+ + Bicarbonate  (cytosol)
   Genes: Vibrio_splendidus_S43_bc38__testmultiplegenomes.RAST.CDS.514
Subsystem: Miscellaneous

1. isochorismatase, EC 3.3.2.1
   H2O + Isochorismate => 2,3-Dihydro-2,3-dihydroxybenzoate + Pyruvate  (cytosol)
   Genes: Vibrio_splendidus_S43_bc38__testmultiplegenomes.RAST.CDS.2085 or Vibrio_splendidus_S43_bc38__testmultiplegenomes.RAST.CDS.4364
Subsystem: Biosynthesis of siderophore group nonribosomal peptides

1. Isopentenyl-Diphosphate D-Isomerase, EC 5.3.3.2
   Isopentenyl diphosphate <=> Dimethylallyl diphosphate  (cytosol)
   Genes: Vibrio_splendidus_S43_bc38__testmultiplegenomes.RAST.CDS.3437
Subsystem: Squalene and cholesterol synthesis

1. phosphonoacetaldehyde hydrolase
   H2O + Phosphonoacetaldehyde => Acetaldehyde + phosphate  (cytosol)
   Genes: Vibrio_splendidus_S43_bc38__testmultiplegenomes.RAST.CDS.3840
Subsystem: Aminophosphonate metabolism

1. Protein-N(pai)-phosphohistidine:sugar N(pai)-phosphotransferase
   H+ + Protein N-pros-phosphohistidine + L-Sorbose <=> Protein histidine + L-Sorbose 1-phosphate  (cytosol)
   Genes: Vibrio_splendidus_S43_bc38__testmultiplegenomes.RAST.CDS.4044
2. Protein-N(pai)-phosphohistidine:sugar N(pai)-phosphotransferase
   galactitol + Protein N-pros-phosphohistidine => Galactitol 1-phosphate + Protein histidine  (cytosol)
   Genes: (Vibrio_splendidus_S43_bc38__testmultiplegenomes.RAST.CDS.4041 or Vibrio_splendidus_S43_bc38__testmultiplegenomes.RAST.CDS.3925) or (Vibrio_splendidus_S43_bc38__testmultiplegenomes.RAST.CDS.3446 or Vibrio_splendidus_S43_bc38__testmultiplegenomes.RAST.CDS.3927)
Subsystem: Histone phosphorylation

1. NADPH protein-disulfide oxidoreductase
   NADP+ + Protein dithiol <=> H+ + NADPH + Protein disulfide  (cytosol)
   Genes: Vibrio_splendidus_S43_bc38__testmultiplegenomes.RAST.CDS.169 or Vibrio_splendidus_S43_bc38__testmultiplegenomes.RAST.CDS.4160 or Vibrio_splendidus_S43_bc38__testmultiplegenomes.RAST.CDS.603
2. Peptide-methionine thioredoxin-disulfide S-oxidoreductase
   H2O + Peptide-L-methionine + Oxidized thioredoxin <=> Peptide-L-methionine (R)-S-oxide + Reduced thioredoxin  (cytosol)
   Genes: Vibrio_splendidus_S43_bc38__testmultiplegenomes.RAST.CDS.3843 or Vibrio_splendidus_S43_bc38__testmultiplegenomes.RAST.CDS.933
Subsystem: Others

1. RE1944, EC 2.7.7.63, 6.3.1.20
   ATP + Lipoate <=> lipoyl-AMP(1-) + Diphosphate  (cytosol)
   Genes: Vibrio_splendidus_S43_bc38__testmultiplegenomes.RAST.CDS.4468
Subsystem: Lipoate metabolism

1. Selenomethionine Adenosyltransferase, EC 2.5.1.6
   ATP + H2O + selenomethionine => phosphate + Diphosphate + Se-Adenosylselenomethionine  (cytosol)
   Genes: Vibrio_splendidus_S43_bc38__testmultiplegenomes.RAST.CDS.430
Subsystem: Selenoamino acid metabolism